LPS lipid A biosynthesis in Nonomuraea soli

Class: Bacterial outer membrane biogenesis. Proteins placed by automatic annotation (unreviewed entries).

Member: UDP-N-acetylglucosamine diphosphorylase (EC 2.7.7.23); glucosamine-1-phosphate N-acetyltransferase (EC 2.3.1.157). Genes: glmU (HNR30_006932, A0A7W0CQN2)
  N-acetyl-alpha-D-glucosamine 1-phosphate + UTP + H(+) = UDP-N-acetyl-alpha-D-glucosamine + diphosphate [RHEA:13509]
  alpha-D-glucosamine 1-phosphate + acetyl-CoA = N-acetyl-alpha-D-glucosamine 1-phosphate + CoA + H(+) [RHEA:13725]
